Isoleucine, leucine, valine biosynthesis in Miniphocaeibacter halophilus AMB 01

Genome GCF_016458825.1 (Tissierellia); 10 of 11 orthologous groups present.

- IlvA, Threonine deaminase (COG1171; EC 4.3.1.19): JFY71_RS02705 (WP_243661512.1, 408 aa), JFY71_RS07275 (WP_243660150.1, 404 aa), JFY71_RS07295 (WP_243660154.1, 404 aa)
- IlvB, Acetolactate synthase large subunit (COG0028; EC 2.2.1.6): JFY71_RS00670 (WP_243661126.1, 546 aa), JFY71_RS03765 (WP_243661714.1, 561 aa), JFY71_RS06000 (WP_243659916.1, 579 aa)
- IlvH, Acetolactate synthase small subunit (COG0440; EC 2.2.1.6): JFY71_RS03760 (WP_243661713.1, 167 aa)
- IlvC, Ketol-acid reductoisomerase (COG0059; EC 1.1.1.86): JFY71_RS00680 (WP_243661128.1, 327 aa)
- IlvD, Dihydroxyacid dehydratase (COG0129; EC 4.2.1.9): JFY71_RS00550 (WP_243661102.1, 573 aa), JFY71_RS00675 (WP_243661127.1, 557 aa), JFY71_RS12020 (WP_263457751.1, 141 aa)
- LeuA, Isopropylmalate synthase (COG0119; EC 2.3.3.13): JFY71_RS01620 (WP_243661308.1, 509 aa), JFY71_RS09970 (WP_243660640.1, 335 aa)
- LeuC, 3-isopropylmalate dehydratase large subunit (COG0065; EC 4.2.1.33): JFY71_RS01615 (WP_243661307.1, 419 aa)
- LeuD, 3-isopropylmalate dehydratase small subunit (COG0066; EC 4.2.1.33): JFY71_RS01610 (WP_243661306.1, 162 aa)
- IlvE, Branched-chain amino acid aminotransferase (COG0115; EC 2.6.1.42): JFY71_RS01195 (WP_243661227.1, 303 aa), JFY71_RS11995 (WP_263457745.1, 114 aa)
- AspB, Alanine aminotransferase (COG0436; EC 2.6.1.2): JFY71_RS10045 (WP_243660654.1, 396 aa)
Not found in this genome: TyrB (COG1448)
